# Integrated stress response (ISR) signaling pathway - Cyanothece sp. PCC 7425
KEGG pathway cyn04156
Organism: Cyanothece sp. PCC 7425 (Prokaryotes > Bacteria > Cyanobacteriota > Cyanothece)
Projected from a reference pathway through KEGG orthologs, so not all of it need apply to this organism.
Class: Cellular Processes > Cell growth and death

Genes
* Cyan7425_2005: ATP-binding region ATPase domain protein [K04079]
* Cyan7425_R0004: tRNA-Met [K14230]
* Cyan7425_R0011: tRNA-Met [K14230]
* Cyan7425_R0032: tRNA-Met [K14230]
* Cyan7425_4127: chaperone protein DnaK [K04043]
* Cyan7425_4187: chaperone protein DnaK [K04043]
* Cyan7425_4693: chaperone protein DnaK [K04043]
* Cyan7425_2334: chaperonin GroEL [K04077; EC 5.6.1.7]
* Cyan7425_5137: chaperonin GroEL [K04077; EC 5.6.1.7]
